Reactions with no subsystem in unclassified Clostridiales 5 (metagenomic species pangenome msp_0513) (part 2 of 3)
Subsystem of Gut microbiome atlas model msp_0513, a genome-scale metabolic model of unclassified Clostridiales 5 (metagenomic species pangenome msp_0513). It holds 431 reactions.

135. Hypothetical enzyme (rxn13147)
   H2O + Pyruvate + Glyceraldehyde3-phosphate => Phosphate + CO2 + 1-Deoxy-D-xylulose  (cytosol)

136. thiazole synthesis from xylulose (rxn10816)
   L-Tyrosine + L-Cysteine + 1-Deoxy-D-xylulose => H2O + CO2 + NH3 + Pyruvate + 2 H+ + 4-Methyl-5--2-hydroxyethyl-thiazole + 4-Hydroxy-benzylalcohol  (cytosol)

137. rxn90005, EC 2.7.1.40
   Pyruvate + TTP <=> Phosphoenolpyruvate + dTDP  (cytosol)

138. 4-hydroxy-benzyl-alcohol dehydrogenase (rxn12239)
   NAD + 4-Hydroxy-benzylalcohol <=> NADH + H+ + p-Hydroxybenzaldehyde  (cytosol)

139. (S)-2-Aceto-2-hydroxybutanoate pyruvate-lyase (carboxylating) (rxn03194), EC 2.2.1.6
   2-Oxobutyrate + 2-Hydroxyethyl-ThPP => TPP + 2-Aceto-2-hydroxybutanoate  (cytosol)

140. D-xylulose-5-phosphate:thiamin diphosphate (rxn04676), EC 2.2.1.1, 2.2.1.3
   TPP + D-Xylulose5-phosphate <=> Glyceraldehyde3-phosphate + 2-(1,2-Dihydroxyethyl)-TPP  (cytosol)

141. D-Sedoheptulose-7-phosphate:thiamin diphosphate (rxn04678), EC 2.2.1.1
   TPP + Sedoheptulose7-phosphate <=> ribose-5-phosphate + 2-(1,2-Dihydroxyethyl)-TPP  (cytosol)

142. S-(5-deoxy-D-ribos-5-yl)-L-homocysteine homocysteine-lyase (rxn00955), EC 4.4.1.21
   H2O + S-Ribosylhomocysteine => D-Ribose + Homocysteine  (cytosol)

143. N-D-ribosylpurine ribohydrolase (rxn01683), EC 3.2.2.1
   H2O + Nebularine <=> D-Ribose + Purine  (cytosol)

144. Purine nucleoside:orthophosphate ribosyltransferase (rxn01684), EC 2.4.2.1
   Phosphate + H+ + Nebularine <=> Purine + Ribose 1-phosphate  (cytosol)

145. Pyrimidine-nucleoside:orthophosphate alpha-D-ribosyltransferase (rxn01650), EC 2.4.2.2
   Phosphate + N-D-Ribosylpyrimidine <=> Pyrimidine + Ribose 1-phosphate  (cytosol)

146. ITP:D-hexose 6-phosphotransferase (rxn00976), EC 2.7.1.1
   ITP + D-Mannose => IDP + D-mannose-6-phosphate  (cytosol)

147. Carbamoyl-phosphate:putrescine carbamoyltransferase (rxn01020), EC 2.1.3.6
   Putrescine + Carbamoylphosphate => Phosphate + 2 H+ + N-Carbamoylputrescine  (cytosol)

148. Lactose 6-phosphate galactohydrolase (rxn01228), EC 3.2.1.23
   H2O + Lactose-6-phosphate => Phosphate + H+ + LACT  (cytosol)

149. Lactose galactohydrolase (rxn00816), EC 3.2.1.108, 3.2.1.23
   H2O + LACT => D-Glucose + Galactose  (cytosol)

150. ITP:D-hexose 6-phosphotransferase (rxn00518), EC 2.7.1.1
   D-Glucose + ITP => D-glucose-6-phosphate + IDP  (cytosol)

151. Amylomaltase (maltohexaose) (rxn08129), EC 2.4.1.25
   Maltose + Maltohexaose <=> D-Glucose + Maltoheptaose  (cytosol)

152. Glucokinase (rxn09502), EC 2.7.1.2
   ATP + D-Glucose => ADP + beta-D-Glucose 6-phosphate  (cytosol)

153. beta-glucosidase (methyl-alpha-D-glucoside) (rxn09978), EC 3.2.1.21
   H2O + alpha-Methyl-D-glucoside <=> D-Glucose + Methanol  (cytosol)

154. beta-glucosidase (rxn09979), EC 3.2.1.21
   H2O + beta-Methylglucoside <=> D-Glucose + Methanol  (cytosol)

155. Protein-L-glutamate-O4-methyl-ester acylhydrolase (rxn06196), EC 3.1.1.61
   H2O + Protein glutamate methyl ester <=> H+ + Methanol + Protein glutamate  (cytosol)

156. S-Adenosyl-L-methionine:protein-L-glutamate O-methyltransferase (rxn06195), EC 2.1.1.80
   S-Adenosyl-L-methionine + Protein glutamate => S-Adenosyl-homocysteine + Protein glutamate methyl ester  (cytosol)

157. aldose-1-epimerase (rxn08582), EC 5.1.3.3
   beta D-Galactose <=> Galactose  (cytosol)

158. butanoate:NAD+ delta2-oxidoreductase (rxn01237), EC 1.3.1.31
   NADH + H+ + 2-Butenoate => NAD + Butyrate  (cytosol)

159. Isomaltose 6-alpha-D-glucanohydrolase (rxn01259), EC 3.2.1.10
   H2O + Brachiose => 2 D-Glucose  (cytosol)

160. CTP:Sedoheptulose 7-phosphate 1-phosphotransferase (rxn01346), EC 2.7.1.11
   CTP + Sedoheptulose7-phosphate => CDP + Sedoheptulose 1,7-bisphosphate  (cytosol)

161. UTP:Sedoheptulose 7-phosphate 1-phosphotransferase (rxn01347), EC 2.7.1.11
   UTP + Sedoheptulose7-phosphate => UDP + Sedoheptulose 1,7-bisphosphate  (cytosol)

162. ITP:Sedoheptulose 7-phosphate 1-phosphotransferase (rxn01348), EC 2.7.1.11
   ITP + Sedoheptulose7-phosphate => IDP + Sedoheptulose 1,7-bisphosphate  (cytosol)

163. ITP:D-hexose 6-phosphotransferase (rxn01442), EC 2.7.1.1
   ITP + GLUM => IDP + D-Glucosamine phosphate  (cytosol)

164. succinyl-CoA:3-hydroxy-3-methylglutarate CoA-transferase (rxn01503), EC 2.8.3.13
   Succinyl-CoA + Meglutol <=> Succinate + HMG-CoA  (cytosol)

165. Pyrimidine-5'-nucleotide phosphoribo(deoxyribo)hydrolase (rxn01562), EC 3.2.2.10
   H2O + Pyrimidine 5'-nucleotide => 3 H+ + ribose-5-phosphate + Pyrimidine  (cytosol)

166. ATP:streptomycin 3''-adenylyltransferase (rxn01594), EC 2.7.7.47
   ATP + Streptomycin => PPi + 3''-Adenylylstreptomycin  (cytosol)

167. NTP phosphohydrolase (rxn01666), EC 3.6.1.15
   H2O + NTP => Phosphate + H+ + NDP  (cytosol)

168. Shikimate:NADP+ 5-oxidoreductase (rxn01741), EC 1.1.1.25
   NADPH + H+ + 5-Dehydroshikimate => NADP + Shikimate  (cytosol)

169. L-Arabinono-1,5-lactone lactonohydrolase (rxn01829), EC 3.1.1.17
   H2O + L-Arabinono-1,5-lactone => H+ + L-Arabinonate  (cytosol)

170. 2-Acyl-sn-glycero-3-phosphocholine acylhydrolase (rxn01982), EC 3.1.1.5
   H2O + 3-Lysolecithin => Carboxylic acid + H+ + Glycerophosphocholine  (cytosol)

171. (R)-10-Hydroxystearate 10-hydro-lyase (rxn02023), EC 4.2.1.53
   H2O + Oleate => (R)-10-Hydroxystearate  (cytosol)

172. ATP:D-hexose 6-phosphotransferase (rxn02042), EC 2.7.1.1
   ATP + D-Hexose => ADP + D-Hexose 6-phosphate  (cytosol)

173. D-O-Phosphoserine phosphohydrolase (rxn02046), EC 3.1.3.3
   H2O + D-O-Phosphoserine => Phosphate + H+ + D-Serine  (cytosol)

174. dTDPglucose 4-epimerase (rxn02138), EC 5.1.3.2
   dTDPglucose <=> dTDP-galactose  (cytosol)

175. 3'-Ribonucleotide phosphohydrolase (rxn02195), EC 3.1.3.6
   H2O + 3'-Ribonucleotide => Phosphate + H+ + Ribonucleoside  (cytosol)

176. (2R,3S)-2,3-dimethylmalate hydro-lyase (dimethylmaleate-forming) (rxn02203), EC 4.2.1.85
   (2R,3S)-2,3-Dimethylmalate <=> H2O + Dimethylmaleic acid  (cytosol)

177. 2,5-Dihydroxypyridine:oxygen 5,6-oxidoreductase (rxn02293), EC 1.13.11.9
   H2O + O2 + 2,5-Dihydroxypyridine => Formate + 2 H+ + Maleamate  (cytosol)

178. Formyl-L-methionyl peptide amidohydrolase (rxn06947), EC 3.5.1.88
   H2O + Formyl-L-methionyl peptide <=> Formate + H+ + Methionyl peptide  (cytosol)

179. 1-Palmitoylglycerol-3-phosphate:NADP+ oxidoreductase (rxn02410), EC 1.1.1.101
   NADPH + H+ + Palmitoylglycerone phosphate => NADP + 1-Palmitoylglycerol 3-phosphate  (cytosol)

180. Nucleoside-2',3'-cyclic-phosphate 3'-nucleotidohydrolase (rxn02454), EC 3.1.4.16
   H2O + 2',3'-Cyclic nucleotide => Nucleoside 3'-phosphate  (cytosol)

181. Galactosylglycerol galactohydrolase (rxn02581), EC 3.2.1.23
   H2O + Galactosylglycerol => Glycerol + Galactose  (cytosol)

182. Digalactosylceramide galactohydrolase (rxn02822), EC 3.2.1.22
   H2O + Digalactosylceramide => Galactose + Cerebroside  (cytosol)

183. N-Acetylmuramoyl-Ala amidohydrolase (rxn02875), EC 3.5.1.28
   H2O + N-Acetylmuramoyl-Ala <=> L-Alanine + N-Acetyl-D-muramoate  (cytosol)

184. N-Acetylmuramoyl-Ala amidohydrolase (rxn14346), EC 3.5.1.28
   H2O + N-Acetylmuramoyl-Ala <=> L-Alanine + N-Acetylmuramate  (cytosol)

185. Trihexosylceramide N-acetylhexosaminohydrolase (rxn02922), EC 3.2.1.52
   H2O + Globoside => N-Acetyl-D-chondrosamine + Trihexosylceramide  (cytosol)

186. 3-Phospho-D-erythronate hydro-lyase (rxn02936), EC 4.2.1.11
   3-Phospho-D-erythronate <=> H2O + Phosphoenol-4-deoxy-3-tetrulosonate  (cytosol)

187. (S)-4-Amino-5-oxopentanoate:NADP+ 5-oxidoreductase (rxn02990), EC 1.2.1.41
   NADP + Phosphate + L-Glutamate1-semialdehyde <=> NADPH + L-Glutamyl 1-phosphate  (cytosol)

188. Glycoprotein-N-acetyl-D-glucosaminyl-phospho-D-mannose (rxn03036), EC 3.1.4.45
   H2O + Glycoprotein N-acetyl-D-glucosaminyl-phospho-D-mannose => N-Acetyl-D-glucosamine + Glycoprotein phospho-D-mannose  (cytosol)

189. 1-(1-Alkenyl)-sn-glycero-3-phosphocholine acylhydrolase (rxn03102), EC 3.1.1.5
   H2O + 1-Alkenylglycerophosphocholine => H+ + Glycerophosphocholine + Alkenate  (cytosol)

190. rxn03129, EC 1.3.99.-
   FADH2 + 3alpha,7alpha-Dihydroxy-5beta-cholest-24-enoyl-CoA => FAD + 3alpha,7alpha-Dihydroxy-5beta-cholestanoyl-CoA  (cytosol)

191. rxn03148, EC 1.3.99.-
   FADH2 + 3alpha,7alpha,12alpha-Trihydroxy-5beta-cholest-24-enoyl-CoA => FAD + 3alpha,7alpha,12alpha-Trihydroxy-5beta-cholestanoyl-CoA  (cytosol)

192. ATP:L-methione S-adenosyltransferase (rxn03264), EC 2.5.1.6
   H2O + ATP + Selenomethionine <=> Phosphate + PPi + Se-Adenosylselenomethionine  (cytosol)

193. dTDP-6-deoxy-L-mannose:NADP+ 4-oxidoreductase (rxn03269), EC 1.1.1.133
   NADPH + H+ + GDP-4-oxo-L-rhamnose => NADP + GDP-L-rhamnose  (cytosol)

194. rxn03282, EC 1.1.1.1
   NAD + 5beta-Cholestane-3alpha,7alpha,26-triol <=> NADH + H+ + 3alpha,7alpha-Dihydroxy-5beta-cholestan-26-al  (cytosol)

195. Selenocystathionine Lysteine-lyase (deaminating) (rxn03374), EC 4.4.1.1
   H2O + Selenocystathionine <=> NH3 + 2-Oxobutyrate + Selenocysteine  (cytosol)

196. Se-Adenosylselenohomocysteine hydrolase (rxn03378), EC 3.3.1.1
   H2O + Se-Adenosylselenohomocysteine <=> Adenosine + Selenohomocysteine  (cytosol)

197. Bilirubin beta-diglucuronide glucuronosohydrolase (rxn03387), EC 3.2.1.31
   2 H2O + 4 H+ + Bilirubin-bisglucuronoside => 2 Glucuronate + D-Urobilinogen  (cytosol)

198. Bilirubin beta-diglucuronide glucuronosohydrolase (rxn11641), EC 1.-.-.-, 3.2.1.31
   2 H2O + 6 H+ + Bilirubin-bisglucuronoside + Donor <=> 2 Glucuronate + D-Urobilinogen + Oxidized donor  (cytosol)

199. Undecaprenyl-diphospho-N-acetylmuramoyl-(N-acetylglucosamine)- (rxn03409), EC 6.3.1.2
   ATP + NH3 + Undecaprenyl-diphospho-N-acetylmuramoyl--N-acetylglucosamine-L-ala-D-glu-meso-2-6-diaminopimeloyl-D-ala-D-ala => ADP + Phosphate + H+ + Undecaprenyl-diphospho-N-acetylmuramoyl-(N-acetylglucosamine)-L-alanyl-D-glutaminyl-meso-2,6-diaminopimeloyl-D-alanyl-D-alanine  (cytosol)

200. Gal-beta1->3GalNAc-beta1->4Gal-beta1->4Glc-beta1->1'Cer (rxn03462), EC 3.2.1.23
   H2O + GA1 => Galactose + GA2  (cytosol)

201. beta-D-Galactosyl-1,4-beta-D-glucosylceramide (rxn02495), EC 3.2.1.52
   H2O + GA2 => N-Acetyl-D-chondrosamine + LacCer  (cytosol)

202. rxn03548, EC 1.1.1.1
   trans-3-Chloro-2-propene-1-ol => 2 H+ + 3-Chloroallyl aldehyde  (cytosol)

203. rxn03549, EC 1.1.1.1
   cis-3-Chloro-2-propene-1-ol => 2 H+ + 3-Chloroallyl aldehyde  (cytosol)

204. 2-Hydroxy-5-methyl-cis,cis-muconic semialdehyde formylhydrolase (rxn03608), EC 3.7.1.9
   H2O + 2-Hydroxy-5-methyl-cis,cis-muconic semialdehyde => Formate + H+ + 2-Oxohex-trans-4-enoate  (cytosol)

205. trans-hexaprenyltranstransferase (rxn03891), EC 2.5.1.30
   Isopentenyldiphosphate + all-trans-Hexaprenyl diphosphate => PPi + all-trans-Heptaprenyl diphosphate  (cytosol)

206. rxn12008, EC 2.5.1.-
   Isopentenyldiphosphate + all-trans-Heptaprenyl diphosphate => PPi + Farnesylfarnesylgeraniol  (cytosol)

207. (E)-octaprenyl-diphosphate:isopentenyl-diphosphate (rxn05028), EC 2.5.1.11
   Isopentenyldiphosphate + Farnesylfarnesylgeraniol => PPi + Solanesyl diphosphate  (cytosol)

208. (E)-nonaprenyl-diphosphate:isopentenyl-diphosphatenonaprenyltranstransferase (rxn14012), EC 2.5.1.-
   Isopentenyldiphosphate + Solanesyl diphosphate => PPi + all trans Decaprenyl diphosphate  (cytosol)

209. di-trans,poly-cis-decaprenyl-diphosphate:isopentenyl-diphosphate (rxn05030), EC 2.5.1.31
   Isopentenyldiphosphate + all trans Decaprenyl diphosphate => PPi + Bactoprenyl diphosphate  (cytosol)

210. murein polymerizing transglycosylase 2 (three linked units) (rxn08958)
   Undecaprenyl-diphospho-N-acetylmuramoyl--N-acetylglucosamine-L-ala-D-glu-meso-2-6-diaminopimeloyl-D-ala-D-ala + two linked disacharide pentapeptide murein units (uncrosslinked, middle of chain) <=> Bactoprenyl diphosphate + three linked disacharide pentapeptide murein units (uncrosslinked, middle of chain)  (cytosol)

211. murein crosslinking transpeptidase 1A:(A2pm->D-ala) (periplasm) (rxn08889)
   three linked disacharide pentapeptide murein units (uncrosslinked, middle of chain) <=> 2 D-Alanine + three disacharide linked murein units (pentapeptide crosslinked tetrapeptide (A2pm->D-ala) tetrapeptide corsslinked tetrapeptide (A2pm->D-ala)) (middle of chain)  (cytosol)

212. murein D,D-carboxypeptidase (murein5px4p) (periplasm) (rxn08890), EC 3.4.16.4
   H2O + two disacharide linked murein units, pentapeptide crosslinked tetrapeptide (A2pm->D-ala) (middle of chain) <=> D-Alanine + two disacharide linked murein units, tetrapeptide corsslinked tetrapeptide (A2pm->D-ala) (middle of chain)  (cytosol)

213. murein D,D-carboxypeptidase (murein5px4px4p) (periplasm) (rxn08891), EC 3.4.16.4
   H2O + three disacharide linked murein units (pentapeptide crosslinked tetrapeptide (A2pm->D-ala) tetrapeptide corsslinked tetrapeptide (A2pm->D-ala)) (middle of chain) <=> D-Alanine + three disacharide linked murein units (tetrapeptide crosslinked tetrapeptide (A2pm->D-ala) & tetrapeptide corsslinked tetrapeptide (A2pm->D-ala)) (middle of chain)  (cytosol)

214. murein D,D-carboxypeptidase (murein5p5p) (periplasm) (rxn08892), EC 3.4.16.4
   H2O + two linked disacharide pentapeptide murein units (uncrosslinked, middle of chain) <=> D-Alanine + two linked disacharide pentapeptide and tetrapeptide murein units (uncrosslinked, middle of chain)  (cytosol)

215. murein D,D-carboxypeptidase (murein5p4p) (periplasm) (rxn08893), EC 3.4.16.4
   H2O + two linked disacharide pentapeptide and tetrapeptide murein units (uncrosslinked, middle of chain) <=> D-Alanine + two linked disacharide tetrapeptide murein units (uncrosslinked, middle of chain)  (cytosol)

216. murein D,D-carboxypeptidase (murein5p3p) (periplasm) (rxn08894), EC 3.4.16.4
   H2O + two linked disacharide pentapeptide and tripeptide murein units (uncrosslinked, middle of chain) <=> D-Alanine + two linked disacharide tetrapeptide and tripeptide murein units (uncrosslinked, middle of chain)  (cytosol)

217. murein L,D-carboxypeptidase (murein4p4p) (periplasm) (rxn08927), EC 3.4.17.13
   H2O + two linked disacharide tetrapeptide murein units (uncrosslinked, middle of chain) <=> D-Alanine + two linked disacharide tetrapeptide and tripeptide murein units (uncrosslinked, middle of chain)  (cytosol)

218. murein L,D-carboxypeptidase (murein4p3p) (periplasm) (rxn08929), EC 3.4.17.13
   H2O + two linked disacharide tetrapeptide and tripeptide murein units (uncrosslinked, middle of chain) <=> D-Alanine + two linked disacharide tripeptide murein units (uncrosslinked, middle of chain)  (cytosol)

219. murein D,D-endopeptidase (murein5px4p) (periplasm) (rxn08897)
   H2O + two disacharide linked murein units, pentapeptide crosslinked tetrapeptide (A2pm->D-ala) (middle of chain) <=> two linked disacharide pentapeptide and tetrapeptide murein units (uncrosslinked, middle of chain)  (cytosol)

220. UDPMurAc(oyl-L-Ala-D-gamma-Glu-L-Lys-D-Ala-D-Ala):undecaprenyl- (rxn03902), EC 2.7.8.13
   Undecaprenylphosphate + UDP-N-acetylmuramoyl-L-alanyl-D-glutamyl-L-lysyl-D-alanyl-D-alanine <=> UMP + N-acetylmuramoyl-L-alanyl-D-glutamyl-L-lysyl-D-alanyl-D-alanine-diphosphoundecaprenol  (cytosol)

221. UDP-N-acetylglucosamine-N-acetylmuramyl-(pentapeptide)pyrophosphoryl-undecaprenol N-acetylglucosamine transferase (rxn03405), EC 2.4.1.227
   UDP-N-acetylglucosamine + N-acetylmuramoyl-L-alanyl-D-glutamyl-L-lysyl-D-alanyl-D-alanine-diphosphoundecaprenol <=> UDP + Undecaprenyl-diphospho-N-acetylmuramoyl-(N-acetylglucosamine)-L-alanyl-D-glutamyl-L-lysyl-D-alanyl-D-alanine  (cytosol)

222. Undecaprenyl-diphospho-N-acetylmuramoyl-(N-acetylglucosamine)- (rxn03406), EC 6.3.1.2
   ATP + NH3 + Undecaprenyl-diphospho-N-acetylmuramoyl-(N-acetylglucosamine)-L-alanyl-D-glutamyl-L-lysyl-D-alanyl-D-alanine => ADP + Phosphate + H+ + Undecaprenyl-diphospho-N-acetylmuramoyl-(N-acetylglucosamine)-L-alanyl-D-glutaminyl-L-lysyl-D-alanyl-D-alanine  (cytosol)

223. (R)-2-Hydroxyacid:NADP+ oxidoreductase (rxn03964), EC 1.1.1.272
   NADP + (S)-3-Sulfolactate <=> NADPH + H+ + 3-Sulfopyruvate  (cytosol)

224. L-iditol:NAD+ 2-oxidoreductase (rxn04943), EC 1.1.1.14
   NADH + H+ + L-Sorbose => NAD + L-Iditol  (cytosol)

225. 5'-ribonucleotide phosphohydrolase (rxn05050), EC 3.1.3.5
   H2O + 5'-Ribonucleotide => Phosphate + H+ + Ribonucleoside  (cytosol)

226. D-glucitol:NADP+ oxidoreductase (rxn05085), EC 1.1.1.289
   NADPH + H+ + L-Sorbose => NADP + Sorbitol  (cytosol)

227. ATP:D-hexose 6-phosphotransferase (rxn02057), EC 2.7.1.1
   ATP + Sorbitol => ADP + Sorbitol 6-phosphate  (cytosol)

228. ITP:D-hexose 6-phosphotransferase (rxn02059), EC 2.7.1.1
   ITP + Sorbitol => IDP + Sorbitol 6-phosphate  (cytosol)

229. FACOAL140(ISO) (rxn05247), EC 6.2.1.3
   ATP + CoA + H+ + fa1 => PPi + AMP + fa1coa  (cytosol)

230. FACOAL150(anteiso) (rxn05248), EC 6.2.1.3
   ATP + CoA + H+ + fa4 => PPi + AMP + fa4coa  (cytosol)

231. FACOAL150(ISO) (rxn05249), EC 6.2.1.3
   ATP + CoA + H+ + fa3 => PPi + AMP + fa3coa  (cytosol)

232. FACOAL160(ISO) (rxn05250), EC 6.2.1.3
   ATP + CoA + H+ + fa6 => PPi + AMP + fa6coa  (cytosol)

233. FACOAL170(anteiso) (rxn05251), EC 6.2.1.3
   ATP + CoA + H+ + fa12 => PPi + AMP + fa12coa  (cytosol)

234. FACOAL170(ISO) (rxn05252), EC 6.2.1.3
   ATP + CoA + H+ + fa11 => PPi + AMP + fa11coa  (cytosol)

235. 3-Acylpyruvate acylhydrolase (rxn05856), EC 3.7.1.5
   H2O + 3-Acylpyruvate => Pyruvate + Carboxylic acid + H+  (cytosol)

236. Secondary_alcohol:NAD+ oxidoreductase (rxn05872), EC 1.1.1.1
   NADH + H+ + Ketone => NAD + Secondary alcohol  (cytosol)

237. 2-Lysophosphatidylcholine acylhydrolase (rxn05962), EC 3.1.1.5
   2 H2O + Lecithin => 2 Carboxylic acid + 2 H+ + Glycerophosphocholine  (cytosol)

238. (S)-2-Hydroxy-acid:oxygen 2-oxidoreductase (rxn05979), EC 1.1.3.15
   O2 + (S)-2-Hydroxyacid => H2O2 + 2-Oxo acid  (cytosol)

239. rxn05778, EC 1.4.1.1, 1.4.1.2, 1.4.1.3, 1.4.1.4, 1.4.1.5, 1.4.1.7, 1.4.1.8, 1.4.1.9, 1.4.1.10, 1.4.1.12, 1.4.1.15, 1.4.1.19, 1.4.1.20
   NADH + NH3 + 2-Oxo acid => H2O + NAD + alpha-Amino acid  (cytosol)

240. rxn05779, EC 1.4.1.1, 1.4.1.2, 1.4.1.3, 1.4.1.4, 1.4.1.5, 1.4.1.7, 1.4.1.8, 1.4.1.9, 1.4.1.10, 1.4.1.12, 1.4.1.15, 1.4.1.19, 1.4.1.20
   NADPH + NH3 + 2-Oxo acid => H2O + NADP + alpha-Amino acid  (cytosol)

241. 2,3-Dimethylmalate pyruvate-lyase (rxn05988), EC 4.1.3.32
   (2R,3S)-2,3-Dimethylmalate => Pyruvate + Propionate  (cytosol)

242. triacylglycerol acylhydrolase (rxn05990), EC 3.1.1.3, 3.1.1.34, 3.1.1.79
   H2O + Triglyceride => Carboxylic acid + H+ + 1,2-Diacyl-sn-glycerol  (cytosol)

243. 1,2-Diacyl-sn-glycerol acylhydrolase (rxn06218), EC 3.1.1.3
   H2O + 1,2-Diacyl-sn-glycerol => Carboxylic acid + H+ + 2-Glyceride  (cytosol)

244. acyl-[acyl-carrier-protein]:NAD+ oxidoreductase (rxn05994), EC 1.3.1.9
   NADH + H+ + trans-2,3-Dehydroacyl-[acyl-carrier protein] => NAD + Acyl-[acyl-carrier protein]  (cytosol)

245. NADH:ubiquinone oxidoreductase (rxn06108), EC 1.6.5.3
   NADH + H+ + Q => NAD + QH2  (cytosol)

246. Protein-tyrosine-phosphate phosphohydrolase (rxn06182), EC 3.1.3.48
   H2O + Protein tyrosine phosphate => Phosphate + H+ + Protein tyrosine  (cytosol)

247. rxn06285, EC 2.1.1.72
   S-Adenosyl-L-methionine + DNA adenine => S-Adenosyl-homocysteine + H+ + DNA 6-methylaminopurine  (cytosol)

248. tRNA-uridine uracilmutase (rxn06298), EC 5.4.99.12
   tRNA uridine => tRNA pseudouridine  (cytosol)

249. alpha-L-fucoside fucohydrolase (rxn06328), EC 3.2.1.51
   H2O + alpha-L-Fucoside => Alcohol + L-Fucose  (cytosol)

250. (3R)-3-Hydroxyacyl-CoA hydro-lyase (rxn06347), EC 4.2.1.17
   (R)-3-Hydroxyacyl-CoA <=> H2O + cis-2,3-Dehydroacyl-CoA  (cytosol)

251. ADP-D-ribosyl-[dinitrogen reductase] ADPribosylhydrolase (rxn06381), EC 3.2.2.24
   H2O + ADP-D-ribosyl-[dinitrogen reductase] <=> ADP-D-ribose + [Dinitrogen reductase]  (cytosol)

252. tRNA-guanine:queuine tRNA-ribosyltransferase (rxn06485), EC 2.4.2.29
   Base Q + tRNA guanine => H+ + Guanine + tRNA queuine  (cytosol)

253. Monoamide of a dicarboxylic acid amidohydrolase (rxn06489), EC 3.5.1.3
   H2O + Monoamide of a dicarboxylic acid => NH3 + Dicarboxylate  (cytosol)

254. (S)-2-haloacid halidohydrolase (rxn06500), EC 3.8.1.2, 3.8.1.10
   H2O + (S)-2-Haloacid <=> 2 H+ + Halide + (R)-2-Hydroxyacid  (cytosol)

255. Monocarboxylic acid amide amidohydrolase (rxn06522), EC 3.5.1.4
   H2O + Monocarboxylic acid amide => NH3 + Carboxylic acid  (cytosol)

256. UDPglucose:poly(glycerol-phosphate) alpha-D-glucosyltransferase (rxn06565), EC 2.4.1.52
   UDP-glucose + (Glycerophosphate)n <=> UDP + alpha-D-Glucosylpoly(glycerol phosphate)  (cytosol)

257. S-(2-Hydroxyacyl)glutathione hydrolase (rxn06584), EC 3.1.2.6
   H2O + S-(2-Hydroxyacyl)glutathione => GSH + 2-Hydroxy carboxylate  (cytosol)

258. arsenate reductase (rxn08171), EC 1.20.4.1
   2 GSH + 2 H+ + Arsenate <=> H2O + Oxidized glutathione + Arsenite  (cytosol)

259. Aminoacyl-tRNA aminoacylhydrolase (rxn06624), EC 3.1.1.29
   H2O + N-Substituted aminoacyl-tRNA => H+ + tRNA + N-Substituted amino acid  (cytosol)

260. biotin-carboxyl-carrier-protein:carbon-dioxide ligase (ADP-forming) (rxn06672), EC 6.3.4.14
   ATP + H2CO3 + Holo-[carboxylase] <=> ADP + Phosphate + H+ + Carboxybiotin-carboxyl-carrier protein  (cytosol)

261. Digalactosyl-diacylglycerol galactohydrolase (rxn06701), EC 3.2.1.22
   H2O + DGDG => Galactose + MGDG  (cytosol)

262. Biotin:apo-[acetyl-CoA:carbondioxide ligase (ADP-forming)] ligase (rxn06726), EC 6.3.4.15
   ATP + H+ + BIOT + Apo-[acetyl-CoA carboxylase] => PPi + AMP + Holo-[acetyl-CoA carboxylase]  (cytosol)

263. D-Galactosyl-N-acetyl-D-galactosaminyl-(N-acetylneuraminyl)-D- (rxn06751), EC 3.2.1.23
   H2O + GM1 => Galactose + GM2  (cytosol)

264. Formate acetyltransferase-glycine (rxn06768), EC 1.97.1.4
   S-Adenosyl-L-methionine + Dihydroflavodoxin + [Formate C-acetyltransferase]-glycine <=> L-Methionine + 5'-Deoxyadenosine + Flavodoxin semiquinone + [Formate C-acetyltransferase]-glycin-2-yl radical  (cytosol)

265. L-methionine:thioredoxin-disulfide S-oxidoreductase (rxn07437), EC 1.8.4.11, 1.8.4.13
   H2O + L-Methionine + trdox <=> trdrd + L-Methionine (S)-S-oxide  (cytosol)

266. cysteine synthase (Thiosulfate) (rxn05733), EC 4.2.99.8, 2.5.1.47, 2.5.1.49
   H2S2O3 + O-Acetyl-L-serine + trdrd => Acetate + Sulfite + L-Cysteine + trdox  (cytosol)

267. phosphopantothenate-cysteine ligase (rxn10003), EC 6.3.2.5
   CTP + L-Cysteine + 4-phosphopantothenate => Phosphate + H+ + CDP + (R)-4'-Phosphopantothenoyl-L-cysteine  (cytosol)

268. peptide-L-methionine:thioredoxin-disulfide S-oxidoreductase (rxn06595), EC 1.8.4.11
   H2O + trdox + Peptide-L-methionine <=> trdrd + Peptide-L-methionine (S)-S-oxide  (cytosol)

269. 2'-Deoxyribonucleoside triphosphate:oxydized-thioredoxin (rxn06648), EC 1.17.4.2
   Ribonucleoside triphosphate + trdrd => H2O + 2'-Deoxyribonucleoside triphosphate + trdox  (cytosol)

270. peptide-methionine:thioredoxin-disulfide S-oxidoreductase (rxn07438), EC 1.8.4.12
   H2O + trdox + Peptide-L-methionine <=> trdrd + Peptide-L-methionine (R)-S-oxide  (cytosol)

271. Cyanoglycoside glucohydrolase (rxn06823), EC 3.2.1.21
   H2O + Cyanoglycoside => D-Glucose + Cyanohydrin  (cytosol)

272. rxn06889, EC 1.1.1.1
   cis-3-Chloro-2-propene-1-ol => 2 H+ + cis-3-Chloroallyl aldehyde  (cytosol)

273. rubredoxin:superoxide oxidoreductase (rxn06958), EC 1.15.1.2
   2 H+ + O2- + Reduced rubredoxin <=> H2O2 + Oxidized rubredoxin  (cytosol)

274. rxn07056, EC 3.5.1.1, 3.5.1.2, 3.5.1.3, 3.5.1.4, 3.5.1.5, 3.5.1.6, 3.5.1.12, 3.5.1.19, 3.5.1.20, 3.5.1.29, 3.5.1.30, 3.5.1.35, 3.5.1.38, 3.5.1.42, 3.5.1.43, 3.5.1.44
   H2O + Amide => NH3 + Carboxylic acid  (cytosol)

275. rxn07059, EC 3.5.3.5, 3.5.3.6, 3.5.3.9, 3.5.3.12, 3.5.3.13
   NH3 + Amide => H2O + H+ + Amidines  (cytosol)

276. FAD AMP-lyase (cyclic-FMN-forming) (rxn07452), EC 4.6.1.15
   AMP + Riboflavin cyclic-4',5'-phosphate => FAD  (cytosol)

277. 3-oxoacyl-[acyl-carrier-protein] reductase (n-C12:1) (rxn07987), EC 1.1.1.100
   NADPH + H+ + 3-oxo-cis-dodec-5-enoyl-[acyl-carrier protein] => NADP + (R)-3-hydroxy-cis-dodec-5-enoyl-[acyl-carrier protein]  (cytosol)

278. 3-oxoacyl-[acyl-carrier-protein] reductase (n-C14:1) (rxn07989), EC 1.1.1.100
   NADPH + H+ + 3-oxo-cis-myristol-7-eoyl-[acyl-carrier protein] => NADP + (R)-3-hydroxy-cis-myristol-7-eoyl-[acyl-carrier protein]  (cytosol)

279. 3-oxoacyl-[acyl-carrier-protein] reductase (n-C16:1) (rxn07991), EC 1.1.1.100
   NADPH + H+ + 3-oxo-cis-palm-9-eoyl-[acyl-carrier protein] => NADP + (R)-3-hydroxy-cis-palm-9-eoyl-[acyl-carrier protein]  (cytosol)

280. 3-oxoacyl-[acyl-carrier-protein] reductase (n-C18:0) (rxn07992), EC 1.1.1.100
   NADPH + H+ + 3-Oxooctadecanoyl-[acyl-carrier protein] => NADP + R-3-Hydroxyoctadecanoyl-acyl-carrierprotein-  (cytosol)

281. 3-oxoacyl-[acyl-carrier-protein] reductase (n-C18:1) (rxn07993), EC 1.1.1.100
   NADPH + H+ + 3-oxo-cis-vacc-11-enoyl-[acyl-carrier protein] => NADP + (R)-3-hydroxy-cis-vacc-11-enoyl-[acyl-carrier protein]  (cytosol)

282. 3-oxoacyl-[acyl-carrier-protein] reductase (n-C4:0) (rxn07994), EC 1.1.1.100
   NADPH + H+ + Acetoacetyl-ACP => NADP + (R)-3-Hydroxyacyl-[acyl-carrier protein]  (cytosol)

283. N-acetyl-D-galactosamine 1-phosphatase (periplasm) (rxn08035), EC 3.1.3.10
   H2O + N-Acetyl-D-galactosamine 1-phosphate => Phosphate + H+ + N-Acetyl-D-chondrosamine  (cytosol)

284. N-acetyl-D-glucosamine 1-phosphatase (periplasm) (rxn08038), EC 3.1.3.10
   H2O + N-Acetyl-D-glucosamine1-phosphate => Phosphate + H+ + N-Acetyl-D-glucosamine  (cytosol)

285. diacylglycerol kinase (n-C12:0) (rxn08294), EC 2.7.1.107
   ATP + 1,2-Diacyl-sn-glycerol didodecanoyl => ADP + 1,2-didodecanoyl-sn-glycerol 3-phosphate  (cytosol)

286. diacylglycerol kinase (n-C14:0) (rxn08295), EC 2.7.1.107
   ATP + 1,2-Diacyl-sn-glycerol ditetradecanoyl => ADP + 1,2-ditetradecanoyl-sn-glycerol 3-phosphate  (cytosol)

287. diacylglycerol kinase (n-C14:1) (rxn08296), EC 2.7.1.107
   ATP + 1,2-Diacyl-sn-glycerol ditetradec-7-enoyl => ADP + 1,2-ditetradec-7-enoyl-sn-glycerol 3-phosphate  (cytosol)

288. diacylglycerol kinase (n-C16:0) (rxn08297), EC 2.7.1.107
   ATP + 1,2-Diacyl-sn-glycerol dihexadecanoyl => ADP + 1,2-dihexadecanoyl-sn-glycerol 3-phosphate  (cytosol)

289. diacylglycerol kinase (n-C16:1) (rxn08298), EC 2.7.1.107
   ATP + 1,2-Diacyl-sn-glycerol dihexadec-9-enoyl => ADP + 1,2-dihexadec-9-enoyl-sn-glycerol 3-phosphate  (cytosol)